Pinene, camphor and geraniol degradation - Shewanella putrefaciens CN-32
KEGG pathway spc00907
Organism: Shewanella putrefaciens CN-32 (Prokaryotes > Bacteria > other Gammaproteobacteria > Shewanella)
Derived from the reference map by orthology, which does not show that the pathway is active here.
Class: Metabolism > Metabolism of terpenoids and polyketides

[Reactions]
* 3-Hydroxy-3-(4-methylpent-3-en-1-yl)glutaryl-CoA => 7-Methyl-3-oxo-6-octenoyl-CoA. 3-Hydroxy-3-(4-methylpent-3-en-1-yl)glutaryl-CoA <=> 7-Methyl-3-oxo-6-octenoyl-CoA + Acetate (R08090, EC 4.1.3.4). Catalysed by hydroxymethylglutaryl-CoA lyase: Sputcn32_1715.
* 7-Methyl-3-oxo-6-octenoyl-CoA => 5-Methylhex-4-enoyl-CoA. 7-Methyl-3-oxo-6-octenoyl-CoA + CoA <=> 5-Methylhex-4-enoyl-CoA + Acetyl-CoA (R08091, EC 2.3.1.16). Catalysed by acetyl-CoA acyltransferase: Sputcn32_0012, Sputcn32_2460.
* (2E)-5-Methylhexa-2,4-dienoyl-CoA => 3-Hydroxy-5-methylhex-4-enoyl-CoA. (2E)-5-Methylhexa-2,4-dienoyl-CoA + H2O <=> 3-Hydroxy-5-methylhex-4-enoyl-CoA (R08093, EC 4.2.1.17). Catalysed by 3-hydroxyacyl-CoA dehydrogenase / enoyl-CoA hydratase / 3-hydroxybutyryl-CoA epimerase: Sputcn32_2459; 3-hydroxyacyl-CoA dehydrogenase / enoyl-CoA hydratase / 3-hydroxybutyryl-CoA epimerase / enoyl-CoA isomerase: Sputcn32_0013.
* 3-Hydroxy-5-methylhex-4-enoyl-CoA => 5-Methyl-3-oxo-4-hexenoyl-CoA. 3-Hydroxy-5-methylhex-4-enoyl-CoA + NAD+ <=> 5-Methyl-3-oxo-4-hexenoyl-CoA + NADH + H+ (R08094, EC 1.1.1.35). Catalysed by 3-hydroxyacyl-CoA dehydrogenase / enoyl-CoA hydratase / 3-hydroxybutyryl-CoA epimerase: Sputcn32_2459; 3-hydroxyacyl-CoA dehydrogenase / enoyl-CoA hydratase / 3-hydroxybutyryl-CoA epimerase / enoyl-CoA isomerase: Sputcn32_0013.
* 5-Methyl-3-oxo-4-hexenoyl-CoA => 3-Methylcrotonyl-CoA. 5-Methyl-3-oxo-4-hexenoyl-CoA + CoA <=> 3-Methylcrotonyl-CoA + Acetyl-CoA (R08095, EC 2.3.1.16). Catalysed by acetyl-CoA acyltransferase: Sputcn32_0012, Sputcn32_2460.
* cis-2-Methyl-5-isopropylhexa-2,5-dienoyl-CoA => 3-Hydroxy-2,6-dimethyl-5-methylene-heptanoyl-CoA. cis-2-Methyl-5-isopropylhexa-2,5-dienoyl-CoA + H2O <=> 3-Hydroxy-2,6-dimethyl-5-methylene-heptanoyl-CoA (R06411, EC 4.2.1.17). Catalysed by 3-hydroxyacyl-CoA dehydrogenase / enoyl-CoA hydratase / 3-hydroxybutyryl-CoA epimerase: Sputcn32_2459; 3-hydroxyacyl-CoA dehydrogenase / enoyl-CoA hydratase / 3-hydroxybutyryl-CoA epimerase / enoyl-CoA isomerase: Sputcn32_0013.
* trans-2-Methyl-5-isopropylhexa-2,5-dienoyl-CoA => 3-Hydroxy-2,6-dimethyl-5-methylene-heptanoyl-CoA. trans-2-Methyl-5-isopropylhexa-2,5-dienoyl-CoA + H2O <=> 3-Hydroxy-2,6-dimethyl-5-methylene-heptanoyl-CoA (R06412, EC 4.2.1.17). Catalysed by 3-hydroxyacyl-CoA dehydrogenase / enoyl-CoA hydratase / 3-hydroxybutyryl-CoA epimerase: Sputcn32_2459; 3-hydroxyacyl-CoA dehydrogenase / enoyl-CoA hydratase / 3-hydroxybutyryl-CoA epimerase / enoyl-CoA isomerase: Sputcn32_0013.
